Pathway: Taurine and hypotaurine metabolism - Xylella taiwanensis
KEGG pathway xtw00430
Organism: Xylella taiwanensis (Prokaryotes > Bacteria > other Gammaproteobacteria > Xylella)
Genes are placed on KEGG's reference pathway by orthology. The organism may not use every step.
Class: Metabolism > Metabolism of other amino acids

Reactions:
  L-Glutamate => 2-Oxoglutarate. L-Glutamate + NAD+ + H2O <=> 2-Oxoglutarate + Ammonia + NADH + H+ (R00243, EC 1.4.1.2). Catalysed by glutamate dehydrogenase: AB672_05080.
  Taurine => 5-L-Glutamyl-taurine. (5-L-Glutamyl)-peptide + Taurine <=> Peptide + 5-L-Glutamyl-taurine (R01687, EC 2.3.2.2). Catalysed by gamma-glutamyltranspeptidase / glutathione hydrolase: AB672_01615.
